Clusters of the STRING functional association network
Organism: Besnoitia besnoiti

Glycogen metabolism, and Biosynthesis of the N-glycan precursor (dolichol lipid-linked oligosaccharide, LLO) and transfer to a nascent protein: BESB_078240, BESB_028050, BESB_072170, BESB_024090, BESB_068080, BESB_059160, BESB_081810, BESB_083990, BESB_048000, BESB_073190, BESB_059690, BESB_063400, BESB_037420, BESB_006260, BESB_048140, BESB_006070, BESB_010590
Glycogen metabolism, and 4-alpha-glucanotransferase activity: BESB_078240, BESB_072170, BESB_024090, BESB_068080, BESB_059160, BESB_073190, BESB_059690, BESB_063400, BESB_037420, BESB_006260, BESB_006070
Glycogen metabolism: BESB_078240, BESB_072170, BESB_068080, BESB_059690, BESB_037420
Mixed, incl. SH3 domain binding, and Negative regulation of cell death: BESB_014170, BESB_022490, BESB_071980, BESB_073990, BESB_006030
Galactose metabolic process, and Uridylyltransferase activity: BESB_027970, BESB_083020, BESB_076840, BESB_060680, BESB_039100
Oligosaccharide-lipid intermediate biosynthetic process, and RAC3 GTPase cycle: BESB_015120, BESB_075500, BESB_069010, BESB_064870, BESB_033480, BESB_000440, BESB_002010
Glycoside hydrolase superfamily, and Alanine dehydrogenase/PNT, C-terminal domain: BESB_030600, BESB_075960, BESB_013460, BESB_080710, BESB_065600, BESB_015750, BESB_012040, BESB_055760, BESB_071320, BESB_062580, BESB_065730, BESB_053180, BESB_043280, BESB_048390
Hydrolase activity, hydrolyzing O-glycosyl compounds: BESB_030600, BESB_013460, BESB_065600, BESB_012040, BESB_071320, BESB_053180, BESB_043280, BESB_048390
Vitamin B6 metabolic process, and LOG family: BESB_031010, BESB_062920, BESB_036260, BESB_046630, BESB_049450
Glycosylphosphatidylinositol (GPI)-anchor biosynthesis: BESB_028330, BESB_030450, BESB_084140, BESB_071600, BESB_022650, BESB_024150, BESB_011740, BESB_082560, BESB_051600, BESB_044500, BESB_040530, BESB_061770, BESB_053340, BESB_057670, BESB_045840
glycosylphosphatidylinositol-N-acetylglucosaminyltransferase (GPI-GnT) complex, and Glycosyl transferases group 1: BESB_084140, BESB_011740, BESB_082560, BESB_057670, BESB_045840
Glycosylphosphatidylinositol (GPI)-anchor biosynthesis: BESB_028330, BESB_030450, BESB_044500, BESB_040530, BESB_061770
Glycerophospholipid metabolism, and O-acyltransferase activity: BESB_032820, BESB_030230, BESB_028200, BESB_022410, BESB_017460, BESB_020460, BESB_084670, BESB_028060, BESB_012360, BESB_029770, BESB_028210, BESB_030210, BESB_031270, BESB_079410, BESB_071770, BESB_082100, BESB_072160, BESB_052490, BESB_060920, BESB_067070, BESB_015050, BESB_071330, BESB_052800, BESB_085660, BESB_053200, BESB_077040, BESB_037360, BESB_050570, BESB_066700, BESB_003090, BESB_063330, BESB_060240, BESB_055010, BESB_000360, BESB_002150, BESB_045550, BESB_036240, BESB_049020, BESB_006420, BESB_000450, BESB_000420, BESB_000740, BESB_004640, BESB_007340, BESB_010490, BESB_008840, BESB_011240
Glycerophospholipid metabolism, and O-acyltransferase activity: BESB_032820, BESB_030230, BESB_028200, BESB_022410, BESB_017460, BESB_012360, BESB_029770, BESB_028210, BESB_030210, BESB_031270, BESB_079410, BESB_071770, BESB_082100, BESB_052490, BESB_060920, BESB_067070, BESB_015050, BESB_071330, BESB_052800, BESB_053200, BESB_077040, BESB_037360, BESB_066700, BESB_003090, BESB_063330, BESB_060240, BESB_055010, BESB_000360, BESB_002150, BESB_045550, BESB_036240, BESB_049020, BESB_006420, BESB_000450, BESB_000420, BESB_007340, BESB_010490, BESB_008840, BESB_011240
Glycerophospholipid metabolism: BESB_028200, BESB_022410, BESB_012360, BESB_029770, BESB_028210, BESB_031270, BESB_079410, BESB_071770, BESB_082100, BESB_060920, BESB_067070, BESB_071330, BESB_052800, BESB_053200, BESB_077040, BESB_037360, BESB_066700, BESB_003090, BESB_063330, BESB_000360, BESB_002150, BESB_045550, BESB_036240, BESB_006420, BESB_007340
Glycerophospholipid metabolism: BESB_028200, BESB_022410, BESB_012360, BESB_028210, BESB_031270, BESB_079410, BESB_082100, BESB_067070, BESB_071330, BESB_052800, BESB_037360, BESB_003090, BESB_063330, BESB_000360, BESB_045550, BESB_036240, BESB_006420
Mixed, incl. Acyl chain remodelling of PG, and Synthesis of PG: BESB_022410, BESB_012360, BESB_031270, BESB_079410, BESB_067070, BESB_071330, BESB_052800, BESB_063330, BESB_000360, BESB_006420
Synthesis of PG, and CDP-alcohol phosphatidyltransferase: BESB_022410, BESB_012360, BESB_031270, BESB_063330, BESB_006420
Synthesis of PE: BESB_029770, BESB_071770, BESB_060920, BESB_053200, BESB_077040, BESB_007340
O-acyltransferase activity, and Triglyceride metabolic process: BESB_032820, BESB_030230, BESB_017460, BESB_015050, BESB_060240, BESB_055010, BESB_000420, BESB_010490, BESB_008840, BESB_011240
Triglyceride metabolic process, and Sterol O-acyltransferase, ACAT/DAG/ARE types: BESB_017460, BESB_055010, BESB_010490, BESB_008840, BESB_011240
Mixed, incl. Acid phosphatase activity, and Alditol phosphate metabolic process: BESB_025520, BESB_025310, BESB_080810, BESB_077480, BESB_015200, BESB_053900, BESB_058780, BESB_000400, BESB_058770, BESB_062590, BESB_000860, BESB_049920, BESB_040000, BESB_005780
Mixed, incl. Alditol phosphate metabolic process, and Vps4 oligomerisation, C-terminal: BESB_025520, BESB_015200, BESB_000400, BESB_000860, BESB_049920, BESB_005780
Acid phosphatase activity: BESB_080810, BESB_058780, BESB_058770, BESB_062590, BESB_040000
ABC transporter-like, ATP-binding domain, and AMP-binding enzyme: BESB_017760, BESB_081870, BESB_019850, BESB_014520, BESB_023430, BESB_078410, BESB_029860, BESB_079050, BESB_085430, BESB_020570, BESB_018290, BESB_022720, BESB_021040, BESB_014890, BESB_063050, BESB_017080, BESB_085420, BESB_052250, BESB_071590, BESB_071690, BESB_068240, BESB_071640, BESB_064640, BESB_057650, BESB_043430, BESB_051780, BESB_003800, BESB_038520, BESB_000390, BESB_005670, BESB_001840, BESB_005430
ABC transporter transmembrane region, and ABC-2 type transporter: BESB_017760, BESB_081870, BESB_019850, BESB_023430, BESB_078410, BESB_085430, BESB_020570, BESB_022720, BESB_014890, BESB_085420, BESB_052250, BESB_068240, BESB_057650, BESB_043430, BESB_051780, BESB_003800, BESB_038520, BESB_000390, BESB_005670
ABC transporter transmembrane region, and ABC transporter family G domain: BESB_017760, BESB_081870, BESB_023430, BESB_078410, BESB_085430, BESB_022720, BESB_014890, BESB_052250, BESB_068240, BESB_057650, BESB_038520, BESB_000390, BESB_005670
Type 1 protein exporter: BESB_023430, BESB_052250, BESB_057650, BESB_038520, BESB_000390
Linoleic acid (LA) metabolism, and p53-Independent DNA Damage Response: BESB_014520, BESB_063050, BESB_071590, BESB_071690, BESB_071640, BESB_064640, BESB_005430
Mixed, incl. Terpenoid backbone biosynthesis, and Heme biosynthetic process: BESB_032760, BESB_029930, BESB_018430, BESB_024060, BESB_020150, BESB_084540, BESB_084580, BESB_026650, BESB_080840, BESB_014060, BESB_013350, BESB_014300, BESB_013020, BESB_062760, BESB_078030, BESB_076700, BESB_074990, BESB_064480, BESB_049710, BESB_065290, BESB_064410, BESB_062130, BESB_063300, BESB_001810, BESB_052640, BESB_049630, BESB_011070, BESB_006350, BESB_002720, BESB_037610, BESB_008230, BESB_009030, BESB_002710, BESB_006340
Heme biosynthetic process, and ABC1 atypical kinase-like domain: BESB_032760, BESB_029930, BESB_020150, BESB_084540, BESB_084580, BESB_026650, BESB_014060, BESB_014300, BESB_013020, BESB_062760, BESB_074990, BESB_049710, BESB_065290, BESB_011070, BESB_006350, BESB_037610, BESB_008230, BESB_009030, BESB_002710, BESB_006340
Ubiquinone metabolic process, and ABC1 atypical kinase-like domain: BESB_029930, BESB_026650, BESB_014060, BESB_049710, BESB_065290, BESB_006350, BESB_008230, BESB_009030, BESB_002710, BESB_006340
Extrinsic component of mitochondrial inner membrane: BESB_029930, BESB_026650, BESB_049710, BESB_065290, BESB_009030
Protoporphyrinogen IX metabolic process: BESB_032760, BESB_020150, BESB_084540, BESB_084580, BESB_013020, BESB_062760, BESB_037610
Terpenoid backbone biosynthesis: BESB_018430, BESB_080840, BESB_078030, BESB_076700, BESB_064480, BESB_064410, BESB_062130, BESB_063300, BESB_001810, BESB_052640, BESB_002720
Isoprenoid biosynthetic process: BESB_078030, BESB_064410, BESB_062130, BESB_052640, BESB_002720
Inositol phosphate biosynthetic process: BESB_022730, BESB_056800, BESB_059540, BESB_052170, BESB_061270
Pantothenate and CoA biosynthesis: BESB_077400, BESB_078080, BESB_040260, BESB_054080, BESB_048920, BESB_040640, BESB_010280
Iron-sulfur cluster assembly, and Mitochondrial iron-sulfur cluster biogenesis: BESB_086290, BESB_077760, BESB_080110, BESB_027270, BESB_018590, BESB_016340, BESB_079800, BESB_063650, BESB_051990, BESB_074260, BESB_081360, BESB_078970, BESB_082160, BESB_066970, BESB_082860, BESB_069370, BESB_058810, BESB_044710, lipA, BESB_060770, BESB_045730, BESB_047230, BESB_006100, BESB_057580, BESB_045090, BESB_046140, BESB_038590, BESB_035950, BESB_041140, BESB_037800, BESB_005620, BESB_038600, BESB_040880, BESB_006670, BESB_004310
Iron-sulfur cluster assembly, and Mitochondrial iron-sulfur cluster biogenesis: BESB_086290, BESB_077760, BESB_080110, BESB_027270, BESB_018590, BESB_016340, BESB_079800, BESB_063650, BESB_051990, BESB_074260, BESB_081360, BESB_082160, BESB_066970, BESB_082860, BESB_069370, BESB_058810, BESB_060770, BESB_047230, BESB_057580, BESB_045090, BESB_046140, BESB_038590, BESB_035950, BESB_041140, BESB_005620, BESB_038600, BESB_040880, BESB_004310
